DTDP-L-rhamnose biosynthesis in Winogradskyella sediminis

Class: Carbohydrate biosynthesis. Proteins placed by automatic annotation (unreviewed entries).

Member: dTDP-4-dehydrorhamnose 3,5-epimerase (EC 5.1.3.13). Genes: SAMN04489797_1581 (A0A1H1S4A6)
  dTDP-4-dehydro-6-deoxy-alpha-D-glucose = dTDP-4-dehydro-beta-L-rhamnose [RHEA:16969]
Member: dTDP-4-dehydrorhamnose reductase (EC 1.1.1.133). Genes: SAMN04489797_1582 (A0A1H1S530), SAMN04489797_1586 (A0A1H1S555)
  dTDP-beta-L-rhamnose + NADP(+) = dTDP-4-dehydro-beta-L-rhamnose + NADPH + H(+) [RHEA:21796]
